5-phospho-alpha-D-ribose 1-diphosphate biosynthesis in Octopus sinensis

Class: Metabolic intermediate biosynthesis. Proteins placed by automatic annotation (unreviewed entries).

Sub-pathway: 5-phospho-alpha-D-ribose 1-diphosphate from D-ribose 5-phosphate (route I)
Step 1 of 1: ribose-phosphate diphosphokinase (EC 2.7.6.1). Genes: LOC115222635 (A0A7E6FIR1)
  D-ribose 5-phosphate + ATP = 5-phospho-alpha-D-ribose 1-diphosphate + AMP + H(+) [RHEA:15609]
